Ether lipid metabolism - Equus asinus (ass)
KEGG pathway eai00565
Organism: Equus asinus (ass) (Eukaryotes > Animals > Mammals > Perissodactyla)
Projected from a reference pathway through KEGG orthologs, so not all of it need apply to this organism.
Class: Metabolism > Lipid metabolism

[Sulfoglycolipids biosynthesis, ceramide/1-alkyl-2-acylglycerol => sulfatide/seminolipid (module M00067, complete in this genome)]
1. N-Acylsphingosine => Galactosylceramide. UDP-alpha-D-galactose + N-Acylsphingosine <=> UDP + Galactosylceramide (R01500, EC 2.4.1.47). Catalysed by ceramide galactosyltransferase: UGT8 (106842868).
2. Galactosylceramide => Sulfatide. 3'-Phosphoadenylyl sulfate + Galactosylceramide <=> Adenosine 3',5'-bisphosphate + Sulfatide (R04017, EC 2.8.2.11). Catalysed by galactosylceramide sulfotransferase: GAL3ST1 (106827087).
3. New starting compound: 1-Alkyl-2-acylglycerol => Galactosyl-1-alkyl-2-acylglycerol. 1-Alkyl-2-acylglycerol + UDP-alpha-D-galactose <=> Galactosyl-1-alkyl-2-acylglycerol + UDP (R10804, EC 2.4.1.47). Catalysed by ceramide galactosyltransferase: UGT8.
4. Galactosyl-1-alkyl-2-acylglycerol => Seminolipid. 3'-Phosphoadenylyl sulfate + Galactosyl-1-alkyl-2-acylglycerol <=> Adenosine 3',5'-bisphosphate + Seminolipid (R10805, EC 2.8.2.11). Catalysed by galactosylceramide sulfotransferase: GAL3ST1.

[Further reactions]
- 1-(1-Alkenyl)-sn-glycero-3-phosphocholine => sn-Glycero-3-phosphocholine. 1-(1-Alkenyl)-sn-glycero-3-phosphocholine + H2O <=> Aldehyde + sn-Glycero-3-phosphocholine (R02745, EC 3.3.2.2). Catalysed by alkenylglycerophosphocholine hydrolase: TMEM86B (106840930), TMEM86A (106845284).
- sn-Glycero-3-phosphoethanolamine => 1-(1-Alkenyl)-sn-glycero-3-phosphoethanolamine. 1-(1-Alkenyl)-sn-glycero-3-phosphoethanolamine + H2O <=> Aldehyde + sn-Glycero-3-phosphoethanolamine (R03415, EC 3.3.2.2). Catalysed by alkenylglycerophosphocholine hydrolase: TMEM86B, TMEM86A.
- 1-(1-Alkenyl)-sn-glycero-3-phosphoethanolamine => O-1-Alk-1-enyl-2-acyl-sn-glycero-3-phosphoethanolamine. Acyl-CoA + 1-(1-Alkenyl)-sn-glycero-3-phosphoethanolamine <=> CoA + O-1-Alk-1-enyl-2-acyl-sn-glycero-3-phosphoethanolamine (R04413, EC 2.3.1.121). Catalysed by lysophospholipid acyltransferase: LPCAT4 (106835136).
- O-1-Alk-1-enyl-2-acyl-sn-glycero-3-phosphoethanolamine => 1-(1-Alkenyl)-sn-glycero-3-phosphoethanolamine. O-1-Alk-1-enyl-2-acyl-sn-glycero-3-phosphoethanolamine + H2O <=> 1-(1-Alkenyl)-sn-glycero-3-phosphoethanolamine + Carboxylate (R07379, EC 3.1.1.4). Catalysed by secretory phospholipase A2: PLA2G3 (106826933), PLA2G2E (106839799), PLA2G2A (106839801), PLA2G5 (106839803), PLA2G2D (106839804), PLA2G2F (106839805), PLA2G2C (106839807), PLA2G12B (106842401), PLA2G1B (106844787), LOC106845081 (106845081), LOC106847166 (106847166); phospholipase B1, membrane-associated: PLB1 (106837073); cytosolic phospholipase A2: PLA2G4F (106841342), PLA2G4D (106841343), PLA2G4E (106841344), PLA2G4B (106841348), PLA2G4A (106846782); calcium-independent phospholipase A2: PLA2G6 (106837612); HRAS-like suppressor 3: 106827942, PLAAT2 (106827943), PLAAT3 (106833654).
- 1-(1-Alkenyl)-sn-glycero-3-phosphoethanolamine => 1-(1-Alkenyl)-sn-glycerol. 1-(1-Alkenyl)-sn-glycero-3-phosphoethanolamine + H2O <=> 1-(1-Alkenyl)-sn-glycerol + Ethanolamine phosphate (R07380, EC 3.1.4.-). Catalysed by ectonucleotide pyrophosphatase/phosphodiesterase family member 6: ENPP6 (106830076).
- 1-(1-Alkenyl)-sn-glycero-3-phosphoethanolamine => 1-(1-Alkenyl)-sn-glycero-3-phosphate. 1-(1-Alkenyl)-sn-glycero-3-phosphoethanolamine + H2O <=> 1-(1-Alkenyl)-sn-glycero-3-phosphate + Ethanolamine (R07388, EC 3.1.4.39). Catalysed by ectonucleotide pyrophosphatase/phosphodiesterase family member 2: ENPP2 (106848045); lysophospholipase D: GDPD1 (106821742), GDPD3 (106845631).
- O-1-Alk-1-enyl-2-acyl-sn-glycero-3-phosphoethanolamine <=> 1-Alkenyl-2-acylglycerol. O-1-Alk-1-enyl-2-acyl-sn-glycero-3-phosphoethanolamine + CMP <=> 1-Alkenyl-2-acylglycerol + CDP-ethanolamine (R07384, EC 2.7.8.1). Catalysed by ethanolaminephosphotransferase: SELENOI (106832683); choline/ethanolamine phosphotransferase: CEPT1 (106828607).
- O-1-Alk-1-enyl-2-acyl-sn-glycero-3-phosphoethanolamine => 2-Acyl-1-(1-alkenyl)-sn-glycero-3-phosphate. O-1-Alk-1-enyl-2-acyl-sn-glycero-3-phosphoethanolamine + H2O <=> 2-Acyl-1-(1-alkenyl)-sn-glycero-3-phosphate + Ethanolamine (R07385, EC 3.1.4.4). Catalysed by phospholipase D1/2: PLD2 (106844149), PLD1 (106847524); phospholipase D3/4: PLD4 (106839593), PLD3 (106843292).
- 1-Alkyl-2-acetyl-sn-glycerol => 2-Acetyl-1-alkyl-sn-glycero-3-phosphocholine. CDP-choline + 1-Alkyl-2-acetyl-sn-glycerol <=> CMP + 2-Acetyl-1-alkyl-sn-glycero-3-phosphocholine (R04321, EC 2.7.8.2). Catalysed by diacylglycerol cholinephosphotransferase: CHPT1 (106827266); choline/ethanolamine phosphotransferase: CEPT1.
- 2-Acetyl-1-alkyl-sn-glycero-3-phosphocholine => 1-Organyl-2-lyso-sn-glycero-3-phosphocholine. 2-Acetyl-1-alkyl-sn-glycero-3-phosphocholine + H2O <=> 1-Organyl-2-lyso-sn-glycero-3-phosphocholine + Acetate (R04452, EC 3.1.1.47). Catalysed by platelet-activating factor acetylhydrolase: PLA2G7 (106828772), PAFAH2 (106839935); platelet-activating factor acetylhydrolase IB subunit alpha: PAFAH1B1 (106822009); platelet-activating factor acetylhydrolase IB subunit beta/gamma: PAFAH1B2 (106840256), PAFAH1B3 (106847948).
- 1-Organyl-2-lyso-sn-glycero-3-phosphocholine => 2-Acetyl-1-alkyl-sn-glycero-3-phosphocholine. Acetyl-CoA + 1-Organyl-2-lyso-sn-glycero-3-phosphocholine <=> CoA + 2-Acetyl-1-alkyl-sn-glycero-3-phosphocholine (R03437, EC 2.3.1.67). Catalysed by lysophosphatidylcholine acyltransferase / lyso-PAF acetyltransferase: LPCAT2 (106822468), LPCAT1 (106835899), 106846498; lysophospholipid acyltransferase: LPCAT4.
- 1-Organyl-2-lyso-sn-glycero-3-phosphocholine => 1-Radyl-2-acyl-sn-glycero-3-phosphocholine. Acyl-CoA + 1-Organyl-2-lyso-sn-glycero-3-phosphocholine <=> CoA + 1-Radyl-2-acyl-sn-glycero-3-phosphocholine (R03438, EC 2.3.1.23). Catalysed by lysophosphatidylcholine acyltransferase / lyso-PAF acetyltransferase: LPCAT2, LPCAT1, 106846498.
- 1-Radyl-2-acyl-sn-glycero-3-phosphocholine => 1-Organyl-2-lyso-sn-glycero-3-phosphocholine. 1-Radyl-2-acyl-sn-glycero-3-phosphocholine + H2O <=> 1-Organyl-2-lyso-sn-glycero-3-phosphocholine + Carboxylate (R07387, EC 3.1.1.4). Catalysed by secretory phospholipase A2: PLA2G3, PLA2G2E, PLA2G2A, PLA2G5, PLA2G2D, PLA2G2F, PLA2G2C, PLA2G12B, PLA2G1B, LOC106845081, LOC106847166; phospholipase B1, membrane-associated: PLB1; cytosolic phospholipase A2: PLA2G4F, PLA2G4D, PLA2G4E, PLA2G4B, PLA2G4A; calcium-independent phospholipase A2: PLA2G6; HRAS-like suppressor 3: 106827942, PLAAT2, PLAAT3.
- 2-Acyl-1-alkyl-sn-glycero-3-phosphate => 1-Alkyl-2-acylglycerol. 2-Acyl-1-alkyl-sn-glycero-3-phosphate + H2O <=> 1-Alkyl-2-acylglycerol + Orthophosphate (R04162, EC 3.1.3.4). Catalysed by phospholipid phosphatase: PLPP3 (106833476), PLPP1 (106843361), PLPP2 (106846459).
- 1-Alkyl-2-acylglycerol => 1-Alkyl-2-acylglycerophosphoethanolamine. CDP-ethanolamine + 1-Alkyl-2-acylglycerol <=> CMP + 1-Alkyl-2-acylglycerophosphoethanolamine (R06364, EC 2.7.8.1). Catalysed by ethanolaminephosphotransferase: SELENOI; choline/ethanolamine phosphotransferase: CEPT1.
- 1-Alkyl-2-acylglycerophosphoethanolamine => O-1-Alk-1-enyl-2-acyl-sn-glycero-3-phosphoethanolamine. 1-Alkyl-2-acylglycerophosphoethanolamine + 2 Ferrocytochrome b5 + Oxygen + 2 H+ <=> O-1-Alk-1-enyl-2-acyl-sn-glycero-3-phosphoethanolamine + 2 Ferricytochrome b5 + 2 H2O (R04571, EC 1.14.19.77). Catalysed by plasmanylethanolamine desaturase: PEDS1 (106825706).
- 1-Alkyl-2-acylglycerol => 1-Radyl-2-acyl-sn-glycero-3-phosphocholine. 1-Alkyl-2-acylglycerol + CDP-choline <=> 1-Radyl-2-acyl-sn-glycero-3-phosphocholine + CMP (R07389, EC 2.7.8.2). Catalysed by diacylglycerol cholinephosphotransferase: CHPT1; choline/ethanolamine phosphotransferase: CEPT1.
- Acylglycerone phosphate => O-Alkylglycerone phosphate. Acylglycerone phosphate + Long-chain alcohol <=> O-Alkylglycerone phosphate + Long-chain acid anion (R04311, EC 2.5.1.26). Catalysed by alkyldihydroxyacetonephosphate synthase: AGPS (106826616).

[Modules complete in this genome]
- Sulfoglycolipids biosynthesis, ceramide/1-alkyl-2-acylglycerol => sulfatide/seminolipid (M00067)
